Clusters of the STRING functional association network
Organism: Bombyx mori

Pyruvate dehydrogenase complex: l(b002), H9IZR5_BOMMO, H9JHI5_BOMMO, H9JHI6_BOMMO, DLDH
Isoleucine catabolic process, and 3-methyl-2-oxobutanoate dehydrogenase (2-methylpropanoyl-transferring) activity: H9IVF7_BOMMO, H9IZY3_BOMMO, H9JEX9_BOMMO, H9JH24_BOMMO, H9JHM0_BOMMO, H9JP16_BOMMO
Malate dehydrogenase activity, and HMGL-like: H9IV76_BOMMO, H9IZ23_BOMMO, H9J438_BOMMO, H9J7B1_BOMMO, H9J9Q3_BOMMO, H9J9Q4_BOMMO, H9JA74_BOMMO, H9JCE2_BOMMO, H9JFZ5_BOMMO, H9JHC1_BOMMO, MDH, H9JU51_BOMMO
Malic enzyme activity, and HMGL-like: H9J9Q3_BOMMO, H9JA74_BOMMO, H9JFZ5_BOMMO, MDH, H9JU51_BOMMO
Glycolytic process, and Pentose-phosphate shunt: H9ITH9_BOMMO, H9IUJ6_BOMMO, H9IUK6_BOMMO, H9IYK3_BOMMO, H9IYX6_BOMMO, H9IZ12_BOMMO, H9J273_BOMMO, H9J2I0_BOMMO, H9J3Y2_BOMMO, H9J505_BOMMO, H9J7K1_BOMMO, H9J8X4_BOMMO, H9JAC8_BOMMO, H9JD50_BOMMO, H9JD51_BOMMO, H9JDT4_BOMMO, H9JEL4_BOMMO, H9JEN4_BOMMO, H9JEN5_BOMMO, H9JET6_BOMMO, H9JFU4_BOMMO, H9JI08_BOMMO, H9JJL1_BOMMO, H9JK44_BOMMO, H9JPM2_BOMMO, H9JRS8_BOMMO, H9JRY8_BOMMO, H9JTG5_BOMMO, Pglym, H9JVJ6_BOMMO, 6pgl, H9JXE5_BOMMO, Tpi, BmGAPDH, Q1HPN7_BOMMO, Q1HQ57_BOMMO
Glycolytic process, and Pentose-phosphate shunt: H9ITH9_BOMMO, H9IUJ6_BOMMO, H9IUK6_BOMMO, H9IYK3_BOMMO, H9IYX6_BOMMO, H9IZ12_BOMMO, H9J2I0_BOMMO, H9J3Y2_BOMMO, H9J505_BOMMO, H9J7K1_BOMMO, H9J8X4_BOMMO, H9JAC8_BOMMO, H9JD50_BOMMO, H9JD51_BOMMO, H9JDT4_BOMMO, H9JEL4_BOMMO, H9JEN4_BOMMO, H9JEN5_BOMMO, H9JET6_BOMMO, H9JI08_BOMMO, H9JK44_BOMMO, H9JRY8_BOMMO, H9JTG5_BOMMO, Pglym, H9JVJ6_BOMMO, 6pgl, H9JXE5_BOMMO, Tpi, BmGAPDH, Q1HPN7_BOMMO, Q1HQ57_BOMMO
Glycolytic process, and Pentose-phosphate shunt: H9ITH9_BOMMO, H9IUJ6_BOMMO, H9IUK6_BOMMO, H9IYK3_BOMMO, H9IYX6_BOMMO, H9J2I0_BOMMO, H9J3Y2_BOMMO, H9J7K1_BOMMO, H9J8X4_BOMMO, H9JD50_BOMMO, H9JDT4_BOMMO, H9JEL4_BOMMO, H9JEN5_BOMMO, H9JET6_BOMMO, H9JI08_BOMMO, H9JRY8_BOMMO, H9JTG5_BOMMO, Pglym, H9JVJ6_BOMMO, 6pgl, H9JXE5_BOMMO, Tpi, BmGAPDH, Q1HPN7_BOMMO, Q1HQ57_BOMMO
Glycolytic process, and Transketolase or transaldolase activity: H9IUJ6_BOMMO, H9IYK3_BOMMO, H9J2I0_BOMMO, H9J3Y2_BOMMO, H9J7K1_BOMMO, H9JDT4_BOMMO, H9JEN5_BOMMO, H9JTG5_BOMMO, Pglym, H9JXE5_BOMMO, Tpi, BmGAPDH, Q1HPN7_BOMMO, Q1HQ57_BOMMO
Transketolase or transaldolase activity, and Fructose 1,6-bisphosphate metabolic process: H9IUJ6_BOMMO, H9J3Y2_BOMMO, H9JTG5_BOMMO, H9JXE5_BOMMO, Q1HQ57_BOMMO
Enolase, N-terminal domain, and ADP binding: H9IYK3_BOMMO, H9J7K1_BOMMO, H9JDT4_BOMMO, H9JEN5_BOMMO, Pglym
Pentose-phosphate shunt: H9IUK6_BOMMO, H9IYX6_BOMMO, H9J8X4_BOMMO, H9JEL4_BOMMO, H9JI08_BOMMO, H9JRY8_BOMMO, 6pgl
Aldose 1-epimerase, and Hexokinase: H9J273_BOMMO, H9JFU4_BOMMO, H9JJL1_BOMMO, H9JPM2_BOMMO, H9JRS8_BOMMO
Diphosphotransferase activity: H9IVV5_BOMMO, H9IWD9_BOMMO, H9J7J3_BOMMO, H9JXR8_BOMMO, H9JY24_BOMMO
Eukaryotic Translation Elongation: H9JDB9_BOMMO, H9JHC4_BOMMO, EF1a-2, ef-1d, ef-1g
Mixed, incl. Serine family amino acid metabolic process, and S-adenosylmethionine metabolic process: H9IS39_BOMMO, H9ISK7_BOMMO, H9ISK8_BOMMO, H9IT11_BOMMO, H9IT12_BOMMO, Tyms, H9IXN7_BOMMO, H9IYM1_BOMMO, H9J0A2_BOMMO, H9J2B9_BOMMO, H9J2C0_BOMMO, H9J2X8_BOMMO, H9J3W9_BOMMO, H9J3Y5_BOMMO, H9J5R8_BOMMO, H9J5W6_BOMMO, H9J5W7_BOMMO, H9J5X8_BOMMO, H9J5Z4_BOMMO, H9J609_BOMMO, H9J6N2_BOMMO, H9J839_BOMMO, H9J8R6_BOMMO, H9JCE5_BOMMO, H9JDQ0_BOMMO, H9JEA1_BOMMO, H9JEK4_BOMMO, H9JER3_BOMMO, H9JFB8_BOMMO, H9JJV6_BOMMO, H9JJV7_BOMMO, H9JJW3_BOMMO, H9JL35_BOMMO, H9JN04_BOMMO, H9JNR4_BOMMO, H9JRB5_BOMMO, H9JRG3_BOMMO, H9JRZ9_BOMMO, Psat1, H9JSK4_BOMMO, BmDFR, H9JVZ2_BOMMO, H9JVZ3_BOMMO, H9JX53_BOMMO, H9JX54_BOMMO, Q2F5L3_BOMMO
Glycine, serine and threonine metabolism, and One carbon pool by folate: H9IT11_BOMMO, H9IT12_BOMMO, Tyms, H9IXN7_BOMMO, H9IYM1_BOMMO, H9J2X8_BOMMO, H9J3Y5_BOMMO, H9J5R8_BOMMO, H9J609_BOMMO, H9J839_BOMMO, H9J8R6_BOMMO, H9JCE5_BOMMO, H9JDQ0_BOMMO, H9JEA1_BOMMO, H9JEK4_BOMMO, H9JER3_BOMMO, H9JFB8_BOMMO, H9JL35_BOMMO, H9JRB5_BOMMO, H9JRZ9_BOMMO, Psat1, BmDFR, H9JVZ2_BOMMO, H9JVZ3_BOMMO, H9JX53_BOMMO, H9JX54_BOMMO, Q2F5L3_BOMMO
Mixed, incl. Glycine metabolic process, and Purine nucleobase biosynthetic process: H9IT11_BOMMO, H9IT12_BOMMO, Tyms, H9IXN7_BOMMO, H9IYM1_BOMMO, H9J2X8_BOMMO, H9J3Y5_BOMMO, H9J5R8_BOMMO, H9J609_BOMMO, H9J8R6_BOMMO, H9JDQ0_BOMMO, H9JEK4_BOMMO, H9JFB8_BOMMO, H9JL35_BOMMO, H9JRB5_BOMMO, H9JRZ9_BOMMO, Psat1, BmDFR, H9JX53_BOMMO, H9JX54_BOMMO, Q2F5L3_BOMMO
Glycine metabolic process, and dTMP metabolic process: H9IT12_BOMMO, Tyms, H9IXN7_BOMMO, H9J2X8_BOMMO, H9J8R6_BOMMO, H9JEK4_BOMMO, H9JFB8_BOMMO, H9JL35_BOMMO, H9JRB5_BOMMO, BmDFR, Q2F5L3_BOMMO
Glycine decarboxylation via glycine cleavage system: H9IT12_BOMMO, H9J2X8_BOMMO, H9JL35_BOMMO, H9JRB5_BOMMO, Q2F5L3_BOMMO
Purine nucleobase biosynthetic process, and Methenyltetrahydrofolate cyclohydrolase activity: H9IT11_BOMMO, H9IYM1_BOMMO, H9J609_BOMMO, H9JDQ0_BOMMO, H9JX53_BOMMO, H9JX54_BOMMO
FAD dependent oxidoreductase, and Heme biosynthesis: H9J839_BOMMO, H9JCE5_BOMMO, H9JEA1_BOMMO, H9JER3_BOMMO, H9JVZ2_BOMMO
Mixed, incl. Cysteine biosynthetic process, and Adenosylhomocysteinase activity: H9IS39_BOMMO, H9ISK7_BOMMO, H9ISK8_BOMMO, H9J0A2_BOMMO, H9J2B9_BOMMO, H9J2C0_BOMMO, H9J3W9_BOMMO, H9J5W6_BOMMO, H9J5W7_BOMMO, H9J5X8_BOMMO, H9J5Z4_BOMMO, H9J6N2_BOMMO, H9JJV6_BOMMO, H9JJV7_BOMMO, H9JJW3_BOMMO, H9JN04_BOMMO, H9JNR4_BOMMO, H9JRG3_BOMMO, H9JSK4_BOMMO
L-serine metabolic process, and S-adenosyl-L-homocysteine hydrolase, NAD binding domain: H9J2C0_BOMMO, H9J3W9_BOMMO, H9J5W6_BOMMO, H9J5W7_BOMMO, H9J5Z4_BOMMO, H9JJV7_BOMMO, H9JJW3_BOMMO, H9JNR4_BOMMO, H9JRG3_BOMMO, H9JSK4_BOMMO
S-adenosyl-L-homocysteine hydrolase, NAD binding domain, and Cysteine biosynthetic process: H9J2C0_BOMMO, H9J5Z4_BOMMO, H9JJV7_BOMMO, H9JNR4_BOMMO, H9JRG3_BOMMO
Sulfate assimilation, and Flavin-containing compound metabolic process: H9ISK7_BOMMO, H9ISK8_BOMMO, H9J0A2_BOMMO, H9J6N2_BOMMO, H9JN04_BOMMO
Mixed, incl. Glyoxylate metabolic process, and Aldo/keto reductase family: hyi, H9IS21_BOMMO, H9ISE0_BOMMO, H9IT40_BOMMO, H9IU97_BOMMO, ald2, H9J5L9_BOMMO, H9J6L2_BOMMO, H9J6L3_BOMMO, H9J7G6_BOMMO, H9J9E7_BOMMO, Cjhbp, H9JAR2_BOMMO, H9JC58_BOMMO, H9JDB1_BOMMO, H9JDX6_BOMMO, H9JHP4_BOMMO, H9JHP5_BOMMO, H9JHQ4_BOMMO, H9JJV0_BOMMO, H9JQW6_BOMMO, H9JRV8_BOMMO, H9JUP1_BOMMO, Q09GQ0_BOMMO
Mixed, incl. Glyoxylate metabolic process, and Aldehyde catabolic process: hyi, H9IS21_BOMMO, H9ISE0_BOMMO, H9IU97_BOMMO, H9J7G6_BOMMO, H9J9E7_BOMMO, Cjhbp, H9JAR2_BOMMO, H9JC58_BOMMO, H9JDB1_BOMMO, H9JDX6_BOMMO, H9JHP4_BOMMO, H9JHP5_BOMMO, H9JHQ4_BOMMO, H9JQW6_BOMMO, H9JRV8_BOMMO, Q09GQ0_BOMMO
Cellular response to aldehyde, and Methylglyoxal metabolic process: H9IS21_BOMMO, H9ISE0_BOMMO, H9JC58_BOMMO, H9JDX6_BOMMO, H9JQW6_BOMMO
Glyoxylate reductase activity, and (S)-2-hydroxy-acid oxidase activity: H9IU97_BOMMO, H9J7G6_BOMMO, H9JDB1_BOMMO, H9JHP5_BOMMO, H9JHQ4_BOMMO
alditol:NADP+ 1-oxidoreductase activity, and 3-hydroxyacyl-CoA dehydrogenase, C-terminal domain: H9IT40_BOMMO, H9J6L2_BOMMO, H9J6L3_BOMMO, H9JJV0_BOMMO, H9JUP1_BOMMO
Mixed, incl. Glutamine family amino acid metabolic process, and Amidase: H9IT07_BOMMO, H9ITV0_BOMMO, H9IV72_BOMMO, H9J0H7_BOMMO, H9J0J6_BOMMO, H9J2E7_BOMMO, H9J363_BOMMO, H9J3H7_BOMMO, H9J441_BOMMO, H9J5B2_BOMMO, H9J5S1_BOMMO, H9J657_BOMMO, H9J6A1_BOMMO, H9J7Y6_BOMMO, H9J875_BOMMO, H9J876_BOMMO, H9J8A8_BOMMO, H9JB07_BOMMO, H9JB08_BOMMO, H9JBC1_BOMMO, H9JBY0_BOMMO, H9JC66_BOMMO, H9JCU8_BOMMO, H9JD27_BOMMO, H9JDK6_BOMMO, H9JDT1_BOMMO, H9JEF2_BOMMO, H9JEF5_BOMMO, H9JEQ5_BOMMO, H9JFW9_BOMMO, H9JH78_BOMMO, H9JHL6_BOMMO, H9JI06_BOMMO, H9JIH1_BOMMO, H9JIZ6_BOMMO, H9JJ58_BOMMO, gatA, H9JNG1_BOMMO, H9JPI7_BOMMO, H9JPL9_BOMMO, H9JPR6_BOMMO, H9JQT1_BOMMO, H9JSI0_BOMMO, H9JT38_BOMMO, Gogat, H9JTY3_BOMMO, H9JUC0_BOMMO, H9JY73_BOMMO, Q2F5R4_BOMMO
Glutamine family amino acid metabolic process, and Amidase: H9IT07_BOMMO, H9ITV0_BOMMO, H9J0J6_BOMMO, H9J2E7_BOMMO, H9J3H7_BOMMO, H9J441_BOMMO, H9J5S1_BOMMO, H9J657_BOMMO, H9JB07_BOMMO, H9JB08_BOMMO, H9JBY0_BOMMO, H9JCU8_BOMMO, H9JD27_BOMMO, H9JDT1_BOMMO, H9JEF2_BOMMO, H9JEF5_BOMMO, H9JEQ5_BOMMO, H9JH78_BOMMO, H9JIH1_BOMMO, gatA, H9JNG1_BOMMO, H9JPL9_BOMMO, H9JPR6_BOMMO, H9JSI0_BOMMO, H9JT38_BOMMO, Gogat, H9JTY3_BOMMO, H9JUC0_BOMMO, H9JY73_BOMMO, Q2F5R4_BOMMO
Mixed, incl. Glutamate and glutamine metabolism, and Amidase: H9IT07_BOMMO, H9ITV0_BOMMO, H9J0J6_BOMMO, H9J2E7_BOMMO, H9J3H7_BOMMO, H9J441_BOMMO, H9J5S1_BOMMO, H9JB07_BOMMO, H9JB08_BOMMO, H9JCU8_BOMMO, H9JD27_BOMMO, H9JDT1_BOMMO, H9JEF2_BOMMO, H9JEF5_BOMMO, H9JEQ5_BOMMO, H9JH78_BOMMO, H9JIH1_BOMMO, gatA, H9JNG1_BOMMO, H9JT38_BOMMO, Gogat, H9JTY3_BOMMO, H9JUC0_BOMMO, H9JY73_BOMMO, Q2F5R4_BOMMO
Glutamate and glutamine metabolism, and Electron transport from NADPH to Ferredoxin: H9IT07_BOMMO, H9ITV0_BOMMO, H9J0J6_BOMMO, H9J2E7_BOMMO, H9J441_BOMMO, H9JB07_BOMMO, H9JB08_BOMMO, H9JDT1_BOMMO, H9JEF2_BOMMO, H9JEF5_BOMMO, H9JNG1_BOMMO, H9JT38_BOMMO, Gogat, H9JTY3_BOMMO, H9JY73_BOMMO, Q2F5R4_BOMMO
Glutamate and glutamine metabolism, and Nitrogen utilization: H9J2E7_BOMMO, H9J441_BOMMO, H9JB07_BOMMO, H9JB08_BOMMO, H9JEF2_BOMMO, H9JEF5_BOMMO, H9JNG1_BOMMO, H9JT38_BOMMO, Gogat, H9JY73_BOMMO, Q2F5R4_BOMMO
D-Glutamine and D-glutamate metabolism, and Amino acid kinase activity: H9J2E7_BOMMO, H9JB08_BOMMO, H9JNG1_BOMMO, H9JY73_BOMMO, Q2F5R4_BOMMO
glutamyl-tRNA(Gln) amidotransferase complex, and OB-fold nucleic acid binding domain: H9J3H7_BOMMO, H9J5S1_BOMMO, H9JIH1_BOMMO, gatA, H9JUC0_BOMMO
Mixed, incl. Pyrimidine nucleobase biosynthetic process, and Oxidoreductase FAD-binding domain: H9IV72_BOMMO, H9J0H7_BOMMO, H9J363_BOMMO, H9J5B2_BOMMO, H9J6A1_BOMMO, H9J7Y6_BOMMO, H9J875_BOMMO, H9J876_BOMMO, H9J8A8_BOMMO, H9JBC1_BOMMO, H9JC66_BOMMO, H9JDK6_BOMMO, H9JFW9_BOMMO, H9JHL6_BOMMO, H9JI06_BOMMO, H9JIZ6_BOMMO, H9JJ58_BOMMO, H9JPI7_BOMMO, H9JQT1_BOMMO
Pyrimidine nucleobase biosynthetic process, and Carbohydrate:cation symporter activity: H9J363_BOMMO, H9J5B2_BOMMO, H9J7Y6_BOMMO, H9J875_BOMMO, H9J876_BOMMO, H9JBC1_BOMMO, H9JC66_BOMMO, H9JJ58_BOMMO, H9JPI7_BOMMO, H9JQT1_BOMMO
Amidohydrolase family, and Uracil metabolic process: H9J363_BOMMO, H9J875_BOMMO, H9JBC1_BOMMO, H9JC66_BOMMO, H9JJ58_BOMMO
